A KEGG organism pathway
Organism: Lactobacillus kefiranofaciens subsp. kefiranofaciens (Prokaryotes > Bacteria > Bacilli > Lactobacillus)
Derived from the reference map by orthology, which does not show that the pathway is active here.

[Reactions]
L-Aspartate => L-Asparagine. ATP + L-Aspartate + Ammonia <=> AMP + Diphosphate + L-Asparagine (R00483, EC 6.3.1.1). Catalysed by aspartate--ammonia ligase: WANG_1613.
L-Asparagine => L-Aspartate. L-Asparagine + H2O <=> L-Aspartate + Ammonia (R00485, EC 3.5.1.1). Catalysed by L-asparaginase: WANG_1257.
Glycine <=> L-Serine. 5,10-Methylenetetrahydrofolate + Glycine + H2O <=> Tetrahydrofolate + L-Serine (R00945, EC 2.1.2.1). Catalysed by glycine hydroxymethyltransferase: glyA (WANG_1875).

Name of this pathway: Cyanoamino acid metabolism - Lactobacillus kefiranofaciens subsp. kefiranofaciens
KEGG pathway lke00460
Class: Metabolism > Metabolism of other amino acids
